Nitrate assimilation

Organism: Oryza minuta
Source: Plant Reactome R-OMI-1119291; GO: nitrate assimilation (GO:0042128)

Inferred computationally, by protein orthology, from the curated rice pathway; names of forms and residue numbers follow that pathway's proteins.

Parent pathway: Inorganic nutrients metabolism

Steps (the source gives no order):

(1) Formation of L-Gln from L-Glu in cytosol
NH3 + ATP + L-Glu -> ADP + L-Gln + Pi
Compartment: cytosol
Catalyst: Homologues of glutamate-ammonia ligase, glutamine synthetase activity (EC 6.3.1.2)
Where:
  L-Glu = L-glutamate(1-)
  L-Gln = L-glutamine zwitterion
  Homologues of glutamate-ammonia ligase = any of MiLcomp138638_c0_seq4, MiLcomp138638_c0_seq2, MiLcomp138638_c0_seq3, MiLcomp138638_c0_seq1
Leads on, in another pathway, to: L-glutamine+2-oxaloglutarate+ 2 reduced ferredoxins->2 L-glutamate+2 oxidized ferredoxins (in Glutamate biosynthesis V); glutamate synthesis (NADH dependent) plastidic (in Glutamate biosynthesis IV)

(2) nitrate reductase (NADH)
H+ + NADH + NO3- -> H2O + NAD+ + Nitrite
Compartment: cytosol
Catalyst: MiLcomp139125_c0_seq1, nitrate reductase (NADH) activity (EC 1.7.1.1)
Where:
  NO3- = nitrate

Participating genes (5): MiLcomp138638_c0_seq1, MiLcomp138638_c0_seq2, MiLcomp138638_c0_seq3, MiLcomp138638_c0_seq4, MiLcomp139125_c0_seq1